AGORA2 Helicobacter fennelliae NCTC13102: Aminosugar metabolism
Organism: Helicobacter fennelliae NCTC13102
11 reactions and 15 genes.
Reactions are grouped by the subsystem they have in other AGORA2 strains.

- CDPglucose -> CDP-4-dehydro-6-deoxy-D-glucose + Water in the cytoplasm. CDPglucose 4,6-hydro-lyase (EC 4.2.1.45), encoded by DRZ97_RS02755.
- D-Fructose 6-phosphate + L-glutamine -> D-Glucosamine 6-phosphate + L-glutamate in the cytoplasm. Glutamine-Fructose-6-Phosphate Transaminase (EC 2.6.1.16), encoded by DRZ97_RS01830.
- N-Acetyl-D-glucosamine 1-phosphate + proton + UTP -> Diphosphate + UDP-N-acetyl-alpha-D-glucosamine(2-) in the cytoplasm. UDP-N-Acetylglucosamine Diphosphorylase (EC 2.7.7.23), encoded by DRZ97_RS06600 and DRZ97_RS06600.
- UDP-N-acetyl-alpha-D-glucosamine(2-) <-> UDP-N-acetyl-D-mannosamine in the cytoplasm. UDP-N-acetylglucosamine 2-epimerase (EC 5.1.3.14), encoded by DRZ97_RS08010 or DRZ97_RS04325.
- Water + UDP-N-acetyl-alpha-D-glucosamine(2-) <-> N-acetyl-D-mannosamine + proton + UDP in the cytoplasm. UDP-N-acetyl-D-glucosamine 2-epimerase (Hydrolysis) (EC 3.2.1.183, 5.1.3.14, 5.1.3.7), encoded by DRZ97_RS08010 or DRZ97_RS04325.
- N-acetyl-D-mannosamine + Water + Phosphoenolpyruvate -> N-acetylneuraminate + hydrogenphosphate in the cytoplasm. N-acetylneuraminate synthase (EC 2.5.1.56, 4.1.3.19), encoded by DRZ97_RS07980.
- N-acetylneuraminate + CTP -> CMP-N-acetyl-beta-neuraminate(2-) + Diphosphate in the cytoplasm. CMP Sialic Acid Synthase (EC 2.7.7.43), encoded by DRZ97_RS08345.
- UDP-N-acetyl-alpha-D-glucosamine(2-) <-> UDP-N-acetyl-D-galactosamine(2-) in the cytoplasm. UDP-N-Acetylglucosamine 4-Epimerase (EC 5.1.3.7), encoded by DRZ97_RS02690 or DRZ97_RS02685 or DRZ97_RS01845 or DRZ97_RS01770 or DRZ97_RS02795.
- (R)-3-Hydroxytetradecanoyl-[acyl-carrier protein] + UDP-N-acetyl-alpha-D-glucosamine(2-) <-> acyl carrier protein + UDP-3-O-(3-hydroxytetradecanoyl)-N-acetylglucosamine in the cytoplasm. UDP-N-acetylglucosamine acyltransferase (EC 2.3.1.129), encoded by DRZ97_RS00435.
- Phosphoenolpyruvate + UDP-N-acetyl-alpha-D-glucosamine(2-) <-> hydrogenphosphate + UDP-N-acetyl-3-O-(1-carboxyvinyl)-D-glucosamine in the cytoplasm. UDP-N-acetylglucosamine 1-carboxyvinyltransferase (EC 2.5.1.7), encoded by DRZ97_RS06310.
- UDP-D-galactose(2-) -> UDP-D-galacto-1,4-furanose in the cytoplasm. UDPgalactopyranose mutase (EC 5.4.99.9), encoded by DRZ97_RS01160.

Genes: DRZ97_RS07980, DRZ97_RS02755, DRZ97_RS08345, DRZ97_RS01830, DRZ97_RS08010, DRZ97_RS04325, DRZ97_RS02690, DRZ97_RS02685, DRZ97_RS01845, DRZ97_RS01770, DRZ97_RS02795, DRZ97_RS00435, DRZ97_RS06310, DRZ97_RS06600, DRZ97_RS01160